Photosynthesis > photophosphorylation > photosystem II > LHC-II complex > component LHCq
Oryza brachyantha, MapMan bin assignment (PLAZA 5.0)

Identifier: 1.1.1.1.5
Parent bin: Photosynthesis > photophosphorylation > photosystem II > LHC-II complex

Genes assigned to this bin (1):
- LOC102702313 (chlorophyll a-b binding protein 7, chloroplastic)
